A KEGG organism pathway
Organism: Curtobacterium citreum (Prokaryotes > Bacteria > Actinomycetota > Curtobacterium)
Derived from the reference map by orthology, which does not show that the pathway is active here.

## Reaction sequence 1 (genes listed for only part of it)
Step 1: CO2 + D-Ribulose 1,5-bisphosphate => 3-Phospho-D-glycerate. Reaction R00024. No gene is listed for this step.
Step 2: 3-Phospho-D-glycerate => 3-Phospho-D-glyceroyl phosphate. ATP + 3-Phospho-D-glycerate <=> ADP + 3-Phospho-D-glyceroyl phosphate (R01512, EC 2.7.2.3). Catalysed by phosphoglycerate kinase: QPK07_08885.
Step 3: 3-Phospho-D-glyceroyl phosphate => D-Glyceraldehyde 3-phosphate. D-Glyceraldehyde 3-phosphate + Orthophosphate + NAD+ <=> 3-Phospho-D-glyceroyl phosphate + NADH + H+ (R01061, EC 1.2.1.12). Catalysed by glyceraldehyde 3-phosphate dehydrogenase (phosphorylating): gap (QPK07_08890), QPK07_13900.
Step 4: D-Glyceraldehyde 3-phosphate <=> Glycerone phosphate (R01015, EC 5.3.1.1). Catalysed by triosephosphate isomerase (TIM): tpiA (QPK07_08880).
Step 5: D-Glyceraldehyde 3-phosphate + Glycerone phosphate => D-Fructose 1,6-bisphosphate. D-Fructose 1,6-bisphosphate <=> Glycerone phosphate + D-Glyceraldehyde 3-phosphate (R01068, EC 4.1.2.13). Catalysed by fructose-bisphosphate aldolase, class II: fbaA (QPK07_04085), QPK07_13300, QPK07_16190.
Step 6: D-Fructose 1,6-bisphosphate => D-Fructose 6-phosphate. D-Fructose 1,6-bisphosphate + H2O <=> D-Fructose 6-phosphate + Orthophosphate (R00762, EC 3.1.3.11). Catalysed by fructose-1,6-bisphosphatase II: glpX (QPK07_04090).
Step 7: D-Fructose 6-phosphate + D-Glyceraldehyde 3-phosphate <=> D-Erythrose 4-phosphate + D-Xylulose 5-phosphate (R01067, EC 2.2.1.1). Catalysed by transketolase: tkt (QPK07_08845).
Step 8: D-Erythrose 4-phosphate + Glycerone phosphate => Sedoheptulose 1,7-bisphosphate. Sedoheptulose 1,7-bisphosphate <=> Glycerone phosphate + D-Erythrose 4-phosphate (R01829, EC 4.1.2.13). Catalysed by fructose-bisphosphate aldolase, class II: fbaA, QPK07_13300, QPK07_16190.
Step 9: From the product of step 7: D-Erythrose 4-phosphate + D-Fructose 6-phosphate => Sedoheptulose 7-phosphate + D-Glyceraldehyde 3-phosphate. Sedoheptulose 7-phosphate + D-Glyceraldehyde 3-phosphate <=> D-Erythrose 4-phosphate + D-Fructose 6-phosphate (R08575, EC 2.2.1.2). Catalysed by transaldolase: QPK07_04160, tal (QPK07_08850).
Step 10: From the product of step 8: Sedoheptulose 1,7-bisphosphate => Sedoheptulose 7-phosphate. Reaction R01845. No gene is listed for this step.
Step 11: Sedoheptulose 7-phosphate + D-Glyceraldehyde 3-phosphate <=> D-Ribose 5-phosphate + D-Xylulose 5-phosphate (R01641, EC 2.2.1.1). Catalysed by transketolase: tkt.
Step 12: D-Ribose 5-phosphate <=> D-Ribulose 5-phosphate (R01056, EC 5.3.1.6). Catalysed by ribose 5-phosphate isomerase B: QPK07_05070, QPK07_12195.
Step 13: From the product of step 11: D-Xylulose 5-phosphate => D-Ribulose 5-phosphate. D-Ribulose 5-phosphate <=> D-Xylulose 5-phosphate (R01529, EC 5.1.3.1). Catalysed by ribulose-phosphate 3-epimerase: rpe (QPK07_09155).
Step 14: D-Ribulose 5-phosphate => D-Ribulose 1,5-bisphosphate. Reaction R01523. No gene is listed for this step.

## Further reactions
* Phosphoenolpyruvate => Oxaloacetate. Orthophosphate + Oxaloacetate <=> H2O + Phosphoenolpyruvate + CO2 (R00345, EC 4.1.1.31). Catalysed by phosphoenolpyruvate carboxylase: QPK07_07395.

This pathway is Carbon fixation in photosynthetic organisms - Curtobacterium citreum.
KEGG pathway ccit00710
Class: Metabolism > Energy metabolism
